One subsystem of Path2Models BMID000000141095, a genome-scale metabolic model of Trypanosoma cruzi (strain CL Brener): 13 reactions and 23 genes.
The model assigns no subsystems; reactions are grouped by the KEGG pathway of their KEGG reaction, so a group may be only a fragment of its pathway. Arrows are two-way because the pipeline did not curate directions.

1. isocitrate hydro-lyase (cis-aconitate-forming), EC 4.2.1.3
   H2O + cis-aconitate(3-) ⇌ isocitrate(3-)  (intracellular)
   Genes: 511277_290
   KEGG R01900

2. citrate hydro-lyase (cis-aconitate-forming), EC 4.2.1.3, 4.2.1.4
   H2O + cis-aconitate(3-) ⇌ citrate  (intracellular)
   Genes: 511277_290
   KEGG R01325

3. acetyl-CoA:oxaloacetate C-acetyltransferase (thioester-hydrolysing), EC 2.3.3.1, 2.3.3.3, 4.1.3.7
   H2O + acetyl-CoA(4-) + oxaloacetate ⇌ H(+) + CoA + citrate  (intracellular)
   Genes: 509801_30 or 511277_110
   KEGG R00351

4. Acetyl-CoA:acetyl-CoA C-acetyltransferase, EC 2.3.1.16, 2.3.1.9
   CoA + acetoacetyl-CoA(4-) ⇌ 2 acetyl-CoA(4-)  (intracellular)
   Genes: 511003_60
   KEGG R00238

5. L-Glutamate:ammonia ligase (ADP-forming), EC 6.3.1.2
   H(+) + L-glutamine zwitterion + ADP + phosphate ⇌ NH4(+) + ATP + L-glutamate  (intracellular)
   Genes: 503405_10 or 508175_370
   KEGG R00253

6. glycine synthase, EC 1.4.4.2, 1.8.1.4, 2.1.2.10
   glycine + (6S)-5,6,7,8-tetrahydrofolate + NAD(+) ⇌ NADH(2-) + CO(2) + NH4(+) + (6R)-5,10-methylenetetrahydrofolate  (intracellular)
   Genes: 506885_430 or 504017_40 or 511231_50
   KEGG R01221

7. 5,10-Methylenetetrahydrofolate:glycine hydroxymethyltransferase, EC 2.1.2.1
   (6R)-5,10-methylenetetrahydrofolate + H2O + glycine ⇌ L-serine + (6S)-5,6,7,8-tetrahydrofolate  (intracellular)
   Genes: 509937_150 or 510407_90 or 504017_40 or 511231_50
   KEGG R00945

8. L-Serine:glyoxylate aminotransferase, EC 2.6.1.45
   L-serine + glyoxylate ⇌ glycine + 3-hydroxypyruvate  (intracellular)
   Genes: 509937_150 or 510407_90
   KEGG R00588

9. (S)-malate:NAD+ oxidoreductase, EC 1.1.1.299, 1.1.1.37, 1.1.1.38
   H(+) + NADH(2-) + oxaloacetate ⇌ NAD(+) + (S)-malate  (intracellular)
   Genes: 506195_110 or 506503_69 or 506937_10 or 507883_100 or 507883_109 or 510437_40 or 511293_69
   KEGG R00342

10. (R)-Glycerate:NAD+ oxidoreductase, EC 1.1.1.-, 1.1.1.60
   H(+) + NADH(2-) + 2-hydroxy-3-oxopropanoate ⇌ D-glycerate + NAD(+)  (intracellular)
   Genes: 505807_180 or 507017_40
   KEGG R01745

11. ATP:(R)-glycerate 3-phosphotransferase, EC 2.7.1.31
   H(+) + 3-phospho-D-glycerate + ADP ⇌ D-glycerate + ATP  (intracellular)
   Genes: 508741_170
   KEGG R01514

12. (R)-Glycerate:NADP+ oxidoreductase, EC 1.1.1.60
   H(+) + 2-hydroxy-3-oxopropanoate + NADPH ⇌ D-glycerate + NADP(+)  (intracellular)
   Genes: 505807_180 or 507017_40
   KEGG R01747

13. D-Ribulose 1,5-bisphosphate oxygenase, EC 4.1.1.-, 4.1.1.39
   2 H(+) + 3-phospho-D-glycerate + 2-phosphonatoglycolate(3-) ⇌ D-ribulose 1,5-bisphosphate(4-) + dioxygen  (intracellular)
   Genes: 510659_250 or 510743_60
   KEGG R03140

Subsystem: Glyoxylate and dicarboxylate metabolism